Putative Transporters in Tetragenococcus halophilus NBRC 12172
Subsystem of EMBL GEMs Tetragenococcus halophilus NBRC 12172, a genome-scale metabolic model of Tetragenococcus halophilus NBRC 12172. It holds 3 reactions.
The model file names no subsystems; reactions are grouped by the subsystem or pathway that their identifiers have in BiGG, VMH, KEGG or MetaCyc, so a group may be only a fragment of its pathway.

reaction | equation | compartment | EC | gene rule | PMID
D-galactarte transport via proton symport, reversible | D-Galactarate [extracellular space] + H+ [extracellular space] <-> D-Galactarate [cytosol] + H+ [cytosol] | several | - | - | -
D-glucarate transport via proton symport, reversible | D-Glucarate [extracellular space] + H+ [extracellular space] <-> D-Glucarate [cytosol] + H+ [cytosol] | several | - | - | -
3-(3-hydroxyphenyl)propionate transport via proton symport, reversible | 3-(3-hydroxy-phenyl)propionate [extracellular space] + H+ [extracellular space] <-> 3-(3-hydroxy-phenyl)propionate [cytosol] + H+ [cytosol] | several | - | - | -